L-threonine biosynthesis in Shewanella mangrovi

Class: Amino-acid biosynthesis. Proteins placed by automatic annotation (unreviewed entries).

Sub-pathway: L-threonine from L-aspartate
Step 1 of 5: aspartate kinase (EC 2.7.2.4). Genes: HR45_01060 (A0A094JLT6)
  L-aspartate + ATP = 4-phospho-L-aspartate + ADP [RHEA:23776]
Step 1 of 5: aspartate kinase (EC 2.7.2.4); homoserine dehydrogenase (EC 1.1.1.3). Genes: thrA (HR45_07350, A0A094JGG0), HR45_00490 (A0A094JIB3)
  L-aspartate + ATP = 4-phospho-L-aspartate + ADP [RHEA:23776]
  L-homoserine + NAD(+) = L-aspartate 4-semialdehyde + NADH + H(+) [RHEA:15757]
  L-homoserine + NADP(+) = L-aspartate 4-semialdehyde + NADPH + H(+) [RHEA:15761]
Step 2 of 5: aspartate-semialdehyde dehydrogenase (EC 1.2.1.11). Genes: asd (HR45_14965, A0A094LNP4)
  L-aspartate 4-semialdehyde + phosphate + NADP(+) = 4-phospho-L-aspartate + NADPH + H(+) [RHEA:24284]
Step 4 of 5: homoserine kinase (EC 2.7.1.39). Genes: thrB (HR45_07345, A0A094K0V4)
  L-homoserine + ATP = O-phospho-L-homoserine + ADP + H(+) [RHEA:13985]
Step 5 of 5: threonine synthase (EC 4.2.3.1). Genes: HR45_07340 (A0A094JED6)
  O-phospho-L-homoserine + H2O = L-threonine + phosphate [RHEA:10840]
